Organism: Ruminiclostridium sufflavum DSM 19573. Proteins placed by automatic annotation (unreviewed entries).

Member: aldose 1-epimerase (EC 5.1.3.3). Genes: LY28_01143 (A0A318XM27)
  alpha-D-glucose = beta-D-glucose [RHEA:10264]

Pathway: hexose metabolism (carbohydrate metabolism) in Ruminiclostridium sufflavum DSM 19573.
